Organism: Oryza sativa ssp. japonica
Source: MapMan bin assignment (PLAZA 5.0)

Genes assigned to this bin (4):
- LOC4334990 (mediator of RNA polymerase II transcription subunit 15a)
- LOC4346348 (mediator of RNA polymerase II transcription subunit 15a)
- LOC4351881 (uncharacterized LOC4351881)
- LOC4351882 (uncharacterized LOC4351882)

MapMan bin: RNA biosynthesis > RNA polymerase II-dependent transcription > transcription co-activation > MEDIATOR complex > tail module > component MED15
Identifier: 15.3.4.4.3.5
Parent bin: RNA biosynthesis > RNA polymerase II-dependent transcription > transcription co-activation > MEDIATOR complex > tail module
